A KEGG organism pathway
Organism: Morganella morganii (Prokaryotes > Bacteria > Enterobacteria > Morganella)
Derived from the reference map by orthology, which does not show that the pathway is active here.

Reactions:
* L-Methionine => S-Adenosyl-L-methionine. Orthophosphate + Diphosphate + S-Adenosyl-L-methionine <=> ATP + L-Methionine + H2O (R00177, EC 2.5.1.6). Catalysed by S-adenosylmethionine synthetase: MU9_3096.
* 3-Dehydroshikimate => 3,5-Dehydroshikimate. 3-Dehydroshikimate + NADP+ <=> 3,5-Dehydroshikimate + NADPH + H+ (R12885, EC 1.1.1.25). Catalysed by shikimate dehydrogenase: MU9_273.

Name of this pathway: Biosynthesis of various plant secondary metabolites - Morganella morganii
KEGG pathway mmk00999
Class: Metabolism > Biosynthesis of other secondary metabolites
